MapMan bin: Nucleotide metabolism > purines > extracellular ATP > apyrase (APY)
Species: Chlamydomonas reinhardtii
Database: MapMan bin assignment (PLAZA 5.0)
Identifier: 6.1.6.2
Parent bin: Nucleotide metabolism > purines > extracellular ATP

Genes assigned to this bin (1):
- CHLRE_03g184800v5 (uncharacterized protein)
